Pathway: Porphyrin metabolism - Spirosoma radiotolerans
KEGG pathway srd00860
Organism: Spirosoma radiotolerans (Prokaryotes > Bacteria > Bacteroidota > Spirosoma)
Genes are placed on KEGG's reference pathway by orthology. The organism may not use every step.
Only part of this genome's gene assignments is listed here.
Class: Metabolism > Metabolism of cofactors and vitamins

Porphyrins are a group of chemical compounds with the backbone ring structure consisting of four linked pyrrole units. Metal complexes of porphyrins, as well as those of corrinoids with the one-carbon shorter ring structure, play important biological roles. They include iron-containing heme, magnesium-containing chlorophyll, nickel-containing coenzyme F430 and cobalt-containing cobamide (such as vitamin B12 coenzyme) as shown in this map.

Heme biosynthesis, plants and bacteria, glutamate => heme (module M00121, complete in this genome):
1. L-Glutamate => L-Glutamyl-tRNA(Glu). tRNA(Glu) + L-Glutamate + ATP <=> L-Glutamyl-tRNA(Glu) + Diphosphate + AMP (R05578, EC 6.1.1.17). Catalysed by glutamyl-tRNA synthetase: SD10_00700.
2. L-Glutamyl-tRNA(Glu) => (S)-4-Amino-5-oxopentanoate. L-Glutamyl-tRNA(Glu) + NADPH + H+ <=> (S)-4-Amino-5-oxopentanoate + tRNA(Glu) + NADP+ (R04109, EC 1.2.1.70). Catalysed by glutamyl-tRNA reductase: SD10_20035.
3. (S)-4-Amino-5-oxopentanoate => 5-Aminolevulinate. 5-Aminolevulinate <=> (S)-4-Amino-5-oxopentanoate (R02272, EC 5.4.3.8). Catalysed by glutamate-1-semialdehyde 2,1-aminomutase: SD10_12280.
4. 5-Aminolevulinate => Porphobilinogen. 2 5-Aminolevulinate <=> Porphobilinogen + 2 H2O (R00036, EC 4.2.1.24). Catalysed by porphobilinogen synthase: SD10_25995.
5. Porphobilinogen => Hydroxymethylbilane. 4 Porphobilinogen + H2O <=> Hydroxymethylbilane + 4 Ammonia (R00084, EC 2.5.1.61). Catalysed by hydroxymethylbilane synthase: SD10_00215.
6. Hydroxymethylbilane => Uroporphyrinogen III. Hydroxymethylbilane <=> Uroporphyrinogen III + H2O (R03165, EC 4.2.1.75). Catalysed by uroporphyrinogen-III synthase: SD10_17335.
7. Uroporphyrinogen III => Coproporphyrinogen III. Uroporphyrinogen III <=> Coproporphyrinogen III + 4 CO2 (R03197, EC 4.1.1.37). Catalysed by uroporphyrinogen decarboxylase: hemE (SD10_03305).
8. Coproporphyrinogen III => Protoporphyrinogen IX. Coproporphyrinogen III + Oxygen <=> Protoporphyrinogen IX + 2 CO2 + 2 H2O (R03220, EC 1.3.3.3). Catalysed by coproporphyrinogen III oxidase: SD10_11365. Alternatively: Coproporphyrinogen III + 2 S-Adenosyl-L-methionine <=> Protoporphyrinogen IX + 2 CO2 + 2 L-Methionine + 2 5'-Deoxyadenosine (R06895, EC 1.3.98.3). Catalysed by oxygen-independent coproporphyrinogen III oxidase: SD10_23685.
9. Protoporphyrinogen IX => Protoporphyrin. Protoporphyrinogen IX + 3 Oxygen <=> Protoporphyrin + 3 Hydrogen peroxide (R03222, EC 1.3.3.4). Catalysed by protoporphyrinogen/coproporphyrinogen III oxidase: SD10_01170.
10. Protoporphyrin => Heme. Protoporphyrin + Fe2+ <=> Heme + 2 H+ (R00310, EC 4.98.1.1). Catalysed by protoporphyrin/coproporphyrin ferrochelatase: SD10_06475.

Heme biosynthesis, bacteria, glutamyl-tRNA => coproporphyrin III => heme (module M00926, partly present):
1. L-Glutamyl-tRNA(Glu) => (S)-4-Amino-5-oxopentanoate. Reaction R04109 (SD10_20035), as in step 2 of module M00121.
2. (S)-4-Amino-5-oxopentanoate => 5-Aminolevulinate. Reaction R02272 (SD10_12280), as in step 3 of module M00121.
3. 5-Aminolevulinate => Porphobilinogen. Reaction R00036 (SD10_25995), as in step 4 of module M00121.
4. Porphobilinogen => Hydroxymethylbilane. Reaction R00084 (SD10_00215), as in step 5 of module M00121.
5. Hydroxymethylbilane => Uroporphyrinogen III. Reaction R03165 (SD10_17335), as in step 6 of module M00121.
6. Uroporphyrinogen III => Coproporphyrinogen III. Reaction R03197 (hemE), as in step 7 of module M00121.
7. Coproporphyrinogen III => Coproporphyrin III. Coproporphyrinogen III + 3 Oxygen <=> Coproporphyrin III + 3 Hydrogen peroxide (R04178, EC 1.3.3.15). Catalysed by protoporphyrinogen/coproporphyrinogen III oxidase: SD10_01170.
8. Coproporphyrin III => Fe-coproporphyrin III. Fe-coproporphyrin III + 2 H+ <=> Coproporphyrin III + Fe2+ (R11329, EC 4.99.1.9). Catalysed by protoporphyrin/coproporphyrin ferrochelatase: SD10_06475.
9. Fe-coproporphyrin III => Heme. Reaction R11522.

Siroheme biosynthesis, glutamyl-tRNA => siroheme (module M00846, partly present):
1. L-Glutamyl-tRNA(Glu) => (S)-4-Amino-5-oxopentanoate. Reaction R04109 (SD10_20035), as in step 2 of module M00121.
2. (S)-4-Amino-5-oxopentanoate => 5-Aminolevulinate. Reaction R02272 (SD10_12280), as in step 3 of module M00121.
3. 5-Aminolevulinate => Porphobilinogen. Reaction R00036 (SD10_25995), as in step 4 of module M00121.
4. Porphobilinogen => Hydroxymethylbilane. Reaction R00084 (SD10_00215), as in step 5 of module M00121.
5. Hydroxymethylbilane => Uroporphyrinogen III. Reaction R03165 (SD10_17335), as in step 6 of module M00121.
6. Uroporphyrinogen III => Precorrin 2. 2 S-Adenosyl-L-methionine + Uroporphyrinogen III <=> 2 S-Adenosyl-L-homocysteine + Precorrin 2 (R03194, EC 2.1.1.107). Catalysed by uroporphyrin-III C-methyltransferase: SD10_12405, SD10_27775.
7. Precorrin 2 => Sirohydrochlorin. Precorrin 2 + NAD+ <=> Sirohydrochlorin + NADH + H+ (R03947, EC 1.3.1.76). Catalysed by precorrin-2 dehydrogenase: SD10_05865.
8. Sirohydrochlorin => Siroheme. Reaction R02864.

Further reactions:
* Cob(II)yrinate a,c diamide => Adenosyl cobyrinate a,c diamide. 2 ATP + 2 Cob(II)yrinate a,c diamide + [Reduced NADPH---hemoprotein reductase] <=> 2 Triphosphate + 2 Adenosyl cobyrinate a,c diamide + [Oxidized NADPH---hemoprotein reductase] (R12184, EC 2.5.1.17). Catalysed by cob(I)alamin adenosyltransferase: SD10_17890.
* Cob(I)yrinate a,c diamide => Adenosyl cobyrinate a,c diamide. Cob(I)yrinate a,c diamide + ATP <=> Adenosyl cobyrinate a,c diamide + Triphosphate (R05220, EC 2.5.1.17). Catalysed by cob(I)alamin adenosyltransferase: SD10_17890.
* Uroporphyrinogen I => Coproporphyrinogen I. Uroporphyrinogen I <=> Coproporphyrinogen I + 4 CO2 (R04972, EC 4.1.1.37). Catalysed by uroporphyrinogen decarboxylase: hemE.
* Protoporphyrin => Magnesium protoporphyrin. ATP + Protoporphyrin + Magnesium cation + H2O <=> ADP + Orthophosphate + Magnesium protoporphyrin + 2 H+ (R03877, EC 6.6.1.1). Catalysed by magnesium chelatase subunit I: SD10_05180.
* Bilirubin beta-diglucuronide => D-Urobilinogen. Bilirubin beta-diglucuronide + 2 H2O + 3 Reduced acceptor <=> D-Urobilinogen + 2 D-Glucuronate + 3 Acceptor (R04979, EC 3.2.1.31). Catalysed by beta-glucuronidase: SD10_27335.
* Heme => Heme O. Heme + H2O + trans,trans-Farnesyl diphosphate <=> Heme O + Diphosphate (R07411, EC 2.5.1.141). Catalysed by heme o synthase: SD10_25745.
* Heme O => Heme A. Heme O + H2O + 2 Acceptor <=> Heme A + 2 Reduced acceptor (R07412, EC 1.17.99.9). Catalysed by heme a synthase: SD10_25750.
* Cob(I)alamin => Cobamide coenzyme. ATP + Cob(I)alamin <=> Triphosphate + Cobamide coenzyme (R01492, EC 2.5.1.17). Catalysed by cob(I)alamin adenosyltransferase: SD10_17890.
* Cobinamide => Adenosyl cobinamide. ATP + Cobinamide <=> Triphosphate + Adenosyl cobinamide (R07268, EC 2.5.1.17). Catalysed by cob(I)alamin adenosyltransferase: SD10_17890.

Modules complete in this genome:
* Heme biosynthesis, plants and bacteria, glutamate => heme (M00121)
